A KEGG organism pathway
Organism: Gloeomargarita lithophora (Prokaryotes > Bacteria > Cyanobacteriota > Gloeomargarita)
Derived from the reference map by orthology, which does not show that the pathway is active here.

## Interactions and regulation (reference wiring, genes placed by orthology)
* Key: -> activation, -| inhibition, => induced expression, =| repressed expression, --- binding, -+- dissociation, ..> indirect effect, -/- lost interaction, ... state change.
* lpxA -> KDO2-lipid A

## Genes
* amiB-1 (GlitD10_1527): cell wall hydrolase/autolysin [K01448; EC 3.5.1.28]
* amiB-2 (GlitD10_2126): N-acetylmuramoyl-L-alanine amidase [K01448; EC 3.5.1.28]
* amiB-3 (GlitD10_2891): N-acetylmuramoyl-L-alanine amidase [K01448; EC 3.5.1.28]
* lpxA (GlitD10_1162): acyl-(acyl-carrier-protein)--UDP-N-acetylglucosamine O-acyltransferase [K00677; EC 2.3.1.129]

Name of this pathway: Cationic antimicrobial peptide (CAMP) resistance - Gloeomargarita lithophora
KEGG pathway glt01503
Class: Human Diseases > Drug resistance: antimicrobial
